Organism: Cucumis sativus
Source: MapMan bin assignment (MapMan store resource 536)

Genes assigned to this bin (2):
- csav3_3g011410
- csav3_4g013320

MapMan bin: Chromatin organisation > post-translational histone modification > histone acetylation > NuA4 histone acetyltransferase complex > Piccolo module > methylation reader component ING1
Identifier: 12.3.2.1.1.4
Parent bin: Chromatin organisation > post-translational histone modification > histone acetylation > NuA4 histone acetyltransferase complex > Piccolo module
